Purine metabolism in Chitinophaga costaii A37T2
Subsystem of EMBL GEMs Chitinophaga costaii A37T2, a genome-scale metabolic model of Chitinophaga costaii A37T2. It holds 3 reactions and 2 genes.
The model file names no subsystems; reactions are grouped by the subsystem or pathway that their identifiers have in BiGG, VMH, KEGG or MetaCyc, so a group may be only a fragment of its pathway.

reaction | equation | compartment | EC | gene rule | PMID
ALLTNt2r: Allantoin transport in via proton symport | Allantoin [extracellular space] + H+ [extracellular space] <=> Allantoin [cytosol] + H+ [cytosol] | several | - | - | -
DADNK: Deoxyadenosine kinase | ATP + Deoxyadenosine => ADP + DAMP + H+ | cytosol | 2.7.1.76 | WP_089710413.1 | -
DGNSK: Deoxyguanosine kinase | ATP + Deoxyguanosine => ADP + DGMP + H+ | cytosol | 2.7.1.113, 2.7.1.145, 2.7.1.74 | WP_089713056.1 | -